Organism: Kalanchoe fedtschenkoi
Source: KfedtschenkoiCyc enzyme list, placed on PMN pathways by enzyme name (computationally predicted pathway/genome database)

Reaction steps:
1. 3-methyl-2-oxobutanoate + a [BCAA dehydrogenase E2 protein] N6-lipoyl-L-lysine + H+ => an [apo BCAA dehydrogenase E2 protein] N6-S-[2-methylpropanoyl]dihydrolipoyl-L-lysine + CO2 (EC 1.2.4.4)
   enzyme: 3-methyl-2-oxobutanoate dehydrogenase, encoded by Kaladp0043s0249, Kaladp0068s0273, Kaladp0131s0029, Kaladp1144s0002, Kaladp0046s0085, Kaladp0061s0004, Kaladp0058s0313
   follows step 3
2. an [apo BCAA dehydrogenase E2 protein] N6-S-[2-methylpropanoyl]dihydrolipoyl-L-lysine + coenzyme A => isobutanoyl-CoA + an [apo BCAA dehydrogenase E2 protein] N6-dihydrolipoyl-L-lysine (EC 2.3.1.168)
   enzyme: dihydrolipoyllysine-residue (2-methylpropanoyl)transferase, encoded by Kaladp0069s0035
3. an [apo BCAA dehydrogenase E2 protein] N6-dihydrolipoyl-L-lysine + NAD+ <=> a [BCAA dehydrogenase E2 protein] N6-lipoyl-L-lysine + NADH + H+ (EC 1.8.1.4)
   enzyme: dihydrolipoamide dehydrogenase, encoded by Kaladp0068s0273, Kaladp0068s0250, Kaladp0066s0016, Kaladp0039s0306, Kaladp0039s0290, Kaladp0061s0004

Genes (12): Kaladp0043s0249, Kaladp0068s0273, Kaladp0131s0029, Kaladp1144s0002, Kaladp0046s0085, Kaladp0061s0004, Kaladp0058s0313, Kaladp0069s0035, Kaladp0068s0250, Kaladp0066s0016, Kaladp0039s0306, Kaladp0039s0290

This is the pathway 2-oxoisovalerate decarboxylation to isobutanoyl-CoA

Identifier: PWY-5046
Synonyms: branched-chain α-keto acid dehydrogenase system; branched-chain α-keto acid dehydrogenase complex; branched-chain 2-oxo acid dehydrogenase complex; branched-chain 2-oxo acid dehydrogenase system
Pathway class: Respiration
Evidence in the reference record: computational

Summary (from the reference record of this pathway):
General information: Branched-chain α-keto acid dehydrogenase, also known as BCKDH, is a mitochondrial multienzyme complex that catalyzes the oxidative decarboxylation of branched-chain α-keto acids, which are the result of the deamination of branched-chain amino acids, such as L-leucine, L-isoleucine and L-valine (see superpathway of leucine, valine, and isoleucine biosynthesis). BCKDH is composed of three catalytic units: (i) a branched-chain α-keto acid decarboxylase, also refered to as E1 subunit (EC 1.2.4.4). This subunit is itself composed of two types of subunits: E1α and E1β; (ii) a dihydrolipoyl transacylase, E2 (EC 2.3.1.168), which was shown to form a 24-mer core with octagonal symmetry [PMID 10933498]; and (iii) a dihydrolipoyl dehydrogenase E3 (EC 1.8.1.4).
